Pentose and glucuronate interconversion in Chryseobacterium koreense CCUG 49689

Class: Carbohydrate metabolism. Proteins placed by automatic annotation (unreviewed entries).

Member: glucuronate isomerase (EC 5.3.1.12). Genes: uxaC (ACM44_09815, A0A0J7IYB2)
  D-glucuronate = D-fructuronate [RHEA:13049]
  aldehydo-D-galacturonate = keto-D-tagaturonate [RHEA:27702]
